Pathway: Ubiquinone and other terpenoid-quinone biosynthesis - Streptomyces qinzhouensis
KEGG pathway sqz00130
Organism: Streptomyces qinzhouensis (Prokaryotes > Bacteria > Actinomycetota > Streptomyces)
Genes are placed on KEGG's reference pathway by orthology. The organism may not use every step.
Class: Metabolism > Metabolism of cofactors and vitamins

[Menaquinone biosynthesis, futalosine pathway (module M00930, complete in this genome)]
1) Chorismate => 3-[(1-Carboxyvinyl)oxy]benzoate. Chorismate <=> 3-[(1-Carboxyvinyl)oxy]benzoate + H2O (R10666, EC 4.2.1.151). Catalysed by chorismate dehydratase: FQU76_20110.
2) 3-[(1-Carboxyvinyl)oxy]benzoate => 6-Amino-6-deoxyfutalosine. S-Adenosyl-L-methionine + 3-[(1-Carboxyvinyl)oxy]benzoate + H2O <=> 6-Amino-6-deoxyfutalosine + L-Methionine + HCO3- (R10667, EC 2.5.1.120). Catalysed by aminodeoxyfutalosine synthase: mqnE (FQU76_20070).
3) 6-Amino-6-deoxyfutalosine => Futalosine. 6-Amino-6-deoxyfutalosine + H2O <=> Futalosine + Ammonia (R10695, EC 3.5.4.40). Catalysed by aminodeoxyfutalosine deaminase: FQU76_25215.
4) Futalosine => Dehypoxanthine futalosine. Futalosine + H2O <=> Dehypoxanthine futalosine + Hypoxanthine (R08587, EC 3.2.2.26). Catalysed by futalosine hydrolase: FQU76_13905.
5) Dehypoxanthine futalosine => Cyclic dehypoxanthine futalosine. Dehypoxanthine futalosine + S-Adenosyl-L-methionine <=> Cyclic dehypoxanthine futalosine + 5'-Deoxyadenosine + L-Methionine (R08588, EC 1.21.98.1). Catalysed by cyclic dehypoxanthinyl futalosine synthase: mqnC (FQU76_20115).
6) Cyclic dehypoxanthine futalosine => 1,4-Dihydroxy-6-naphthoate. Cyclic dehypoxanthine futalosine <=> 1,4-Dihydroxy-6-naphthoate + Glycerone (R08589, EC 4.1.99.29). Catalysed by 5,8-dihydroxy-2-naphthoate synthase: FQU76_13910.

[Further reactions]
  4-Hydroxybenzoate + all-trans-Polyprenyl diphosphate => 4-Hydroxy-3-polyprenylbenzoate. all-trans-Polyprenyl diphosphate + 4-Hydroxybenzoate <=> 4-Hydroxy-3-polyprenylbenzoate + Diphosphate (R05000, EC 2.5.1.39). Catalysed by 4-hydroxybenzoate polyprenyltransferase: FQU76_20050.
  2-Methoxy-6-all-trans-polyprenyl-1,4-benzoquinol => 5-Methoxy-2-methyl-3-(all-trans-polyprenyl)benzene-1,4-diol. S-Adenosyl-L-methionine + 2-Methoxy-6-all-trans-polyprenyl-1,4-benzoquinol <=> S-Adenosyl-L-homocysteine + 5-Methoxy-2-methyl-3-(all-trans-polyprenyl)benzene-1,4-diol (R09737, EC 2.1.1.201). Catalysed by demethylmenaquinone methyltransferase / 2-methoxy-6-polyprenyl-1,4-benzoquinol methylase: FQU76_20125.
  Demethylmenaquinol => Menaquinol. Demethylmenaquinol + S-Adenosyl-L-methionine <=> Menaquinol + S-Adenosyl-L-homocysteine (R09736, EC 2.1.1.163). Catalysed by demethylmenaquinone methyltransferase / 2-methoxy-6-polyprenyl-1,4-benzoquinol methylase: FQU76_20125.
  4-Hydroxy-3-polyprenylbenzoate => 2-Polyprenylphenol. 2-Polyprenylphenol + CO2 <=> 4-Hydroxy-3-polyprenylbenzoate (R04985, EC 4.1.1.98). Catalysed by 4-hydroxy-3-polyprenylbenzoate decarboxylase: FQU76_20045; flavin prenyltransferase: FQU76_11595, FQU76_20060.
  Phylloquinone => Phylloquinol. Phylloquinone + NADH + H+ <=> Phylloquinol + NAD+ (R03816, EC 1.6.5.2). Catalysed by NAD(P)H dehydrogenase (quinone): wrbA (FQU76_00280), wrbA (FQU76_33460); NAD(P)H dehydrogenase (quinone): FQU76_11955, FQU76_14790.
  Menaquinone => Menaquinol. Menaquinone + H+ + NADH <=> Menaquinol + NAD+ (R02964, EC 1.6.5.2). Catalysed by NAD(P)H dehydrogenase (quinone): wrbA; NAD(P)H dehydrogenase (quinone): FQU76_11955, FQU76_14790.
  3-(4-Hydroxyphenyl)pyruvate => Homogentisate. 3-(4-Hydroxyphenyl)pyruvate + Oxygen <=> Homogentisate + CO2 (R02521, EC 1.13.11.27). Catalysed by 4-hydroxyphenylpyruvate dioxygenase: hppD (FQU76_10940).
  2-Polyprenyl-6-methoxy-1,4-benzoquinone + S-Adenosyl-L-methionine <=> 2-Polyprenyl-3-methyl-6-methoxy-1,4-benzoquinone + S-Adenosyl-L-homocysteine (R08774). Catalysed by demethylmenaquinone methyltransferase / 2-methoxy-6-polyprenyl-1,4-benzoquinol methylase: FQU76_20125.

[Modules complete in this genome]
  Menaquinone biosynthesis, futalosine pathway (M00930)
